One subsystem of EMBL GEMs Nocardiopsis trehalosi NBRC 14201, a genome-scale metabolic model of Nocardiopsis trehalosi NBRC 14201: 3 reactions and 5 genes.
The model file names no subsystems; reactions are grouped by the subsystem or pathway that their identifiers have in BiGG, VMH, KEGG or MetaCyc, so a group may be only a fragment of its pathway.

- L-Alanine + H2O + NAD+ -> H+ + NADH + Ammonium + Pyruvate in the cytosol. L-alanine dehydrogenase (EC 1.4.1.1), encoded by WP_067970552.1.
- Glyceraldehyde 3-phosphate + L-Glutamine + Alpha-D-Ribose 5-phosphate -> L-Glutamate + H+ + 3 H2O + Phosphate + Pyridoxal 5'-phosphate in the cytosol. Pyridoxal-5-phosphate synthase, encoded by WP_067965543.1 and WP_067965597.1.
- N2-Acetyl-L-ornithine + L-Glutamate <-> N-Acetyl-L-glutamate + Ornithine in the cytosol. Ornithine transacetylase (EC 2.3.1.35), encoded by WP_067968673.1 or WP_067970960.1.

Subsystem: Amino Acid Metabolism